# polymyalgia rheumatica

Organism: Mus musculus
Source: Rat Genome Database disease ontology annotations
Evidence codes: ISO sequence orthology

A collagen disease that is characterized by pain, stiffness, and tenderness of the proximal muscle groups including the shoulder, pelvic girdle and the neck.

Genes annotated directly (5):
- Crp (C-reactive protein, pentraxin-related): treatment, ISO PMID:2859021
- Hfe (homeostatic iron regulator): ISO PMID:30657865
- Mbl2 (mannose-binding lectin (protein C) 2): ISO PMID:12375325
- Mmp3 (matrix metallopeptidase 3): ISO PMID:11796404
- Pecam1 (platelet/endothelial cell adhesion molecule 1): ISO PMID:22211720

Shown not to apply (1):
- Crh (corticotropin releasing hormone): no association, ISO PMID:12051390

Identifier: DOID:853
Synonyms: Forestier Certonciny Syndrome; Peri-Extra-Articular Rheumatism; Rhizomelic Pseudopolyarthritides; Rhizomelic Pseudopolyarthritis
Parent terms: is a rheumatic disease; is a myopathy; is a primary immunodeficiency disease; is a collagen disease
